Pathway: Ribosome - Aulosira laxa
KEGG pathway alax03010
Organism: Aulosira laxa (Prokaryotes > Bacteria > Cyanobacteriota > Aulosira)
The steps and any description are KEGG's general ones. This genome's genes are matched to them by orthology.
Class: Genetic Information Processing > Translation

[Genes]
- NIES50_02070: 16S ribosomal RNA [K01977]
- NIES50_06480: 16S ribosomal RNA [K01977]
- NIES50_38230: 16S ribosomal RNA [K01977]
- NIES50_41430: 16S ribosomal RNA [K01977]
- NIES50_44980: 16S ribosomal RNA [K01977]
- NIES50_02060: 23S ribosomal RNA [K01980]
- NIES50_06450: 23S ribosomal RNA [K01980]
- NIES50_38240: 23S ribosomal RNA [K01980]
- NIES50_41400: 23S ribosomal RNA [K01980]
- NIES50_44950: 23S ribosomal RNA [K01980]
- NIES50_38200: 30S ribosomal protein S1 [K02945]
- NIES50_44740: RNA-binding S1 domain-containing protein [K02945]
- NIES50_22310: 30S ribosomal protein S2 [K02967]
- NIES50_03470: 30S ribosomal protein S3 [K02982]
- rps4 (NIES50_30530): 30S ribosomal protein S4 [K02986]
- rpsE (NIES50_03370): 30S ribosomal protein S5 [K02988]
- NIES50_16820: 30S ribosomal protein S6 [K02990]
- NIES50_29010: ribosomal protein S7 [K02992]
- NIES50_03400: 30S ribosomal protein S8 [K02994]
- NIES50_03260: ribosomal protein S9 [K02996]
- NIES50_28980: 30S ribosomal protein S10 [K02946]
- NIES50_03310: 30S ribosomal protein S11 [K02948]
- NIES50_29020: ribosomal protein S12/S23 [K02950]
- rpsM (NIES50_03320): 30S ribosomal protein S13 [K02952]
- rps14 (NIES50_09880): 30S ribosomal protein S14 [K02954]
- rpsO (NIES50_35620): 30S ribosomal protein S15 [K02956]
- NIES50_35930: ribosomal protein S16 [K02959]
- NIES50_03440: 30S ribosomal protein S17 [K02961]
- NIES50_66730: 30S ribosomal protein S18 [K02963]
- NIES50_03490: 30S ribosomal protein S19 [K02965]
- NIES50_34100: ribosomal protein S20 [K02968]
- NIES50_01390: 30S ribosomal protein S21 [K02970]
- rps21 (NIES50_35950): 30S ribosomal protein S21 [K02970]
- NIES50_51510: ribosomal protein S21 [K02970]
- NIES50_66220: 30S ribosomal protein S21 [K02970]
- NIES50_53910: ribosomal protein PSRP-3/Ycf65 [K19032]
- NIES50_29490: ribosomal protein L1 [K02863]
- rplB (NIES50_03500): 50S ribosomal protein L2 [K02886]
- NIES50_03530: ribosomal protein L3 [K02906]
- NIES50_03520: ribosomal protein L4/L1e [K02926]
- NIES50_03410: 50S ribosomal protein L5 [K02931]
- rpl6 (NIES50_03390): 50S ribosomal protein L6 [K02933]
- rplI (NIES50_44140): 50S ribosomal protein L9 [K02939]
- rplJ (NIES50_29480): 50S ribosomal protein L10 [K02864]
- rplK (NIES50_29500): 50S ribosomal protein L11 [K02867]
- rpl12 (NIES50_07640): 50S ribosomal protein L7/L12 [K02935]
- NIES50_29470: 50S ribosomal protein L7/L12 [K02935]
- rpl12 (NIES50_53580): 50S ribosomal protein L12 [K02935]
- rplM (NIES50_03270): 50S ribosomal protein L13 [K02871]
- NIES50_03430: 50S ribosomal protein L14 [K02874]
- NIES50_03360: ribosomal protein L15 [K02876]
- NIES50_03460: 50S ribosomal protein L16 [K02878]
- NIES50_03290: 50S ribosomal protein L17 [K02879]
- rplR (NIES50_03380): 50S ribosomal protein L18 [K02881]
- rplS (NIES50_29540): 50S ribosomal protein L19 [K02884]
- NIES50_09630: ribosomal protein L20 [K02887]
- NIES50_05940: 50S ribosomal protein L21 [K02888]
- NIES50_03480: 50S ribosomal protein L22 [K02890]
- NIES50_03510: ribosomal protein L25/L23 [K02892]
- NIES50_03420: ribosomal protein L24 [K02895]
- NIES50_65160: ribosomal protein L25-like protein [K02897]
- NIES50_05950: ribosomal protein L27 [K02899]
- rpl28 (NIES50_01650): 50S ribosomal protein L28 [K02902]
- rpmC (NIES50_03450): 50S ribosomal protein L29 [K02904]
- rpmE (NIES50_03250): 50S ribosomal protein L31 [K02909]
- NIES50_44570: 50S ribosomal protein L32 [K02911]
- NIES50_19600: ribosomal protein L34 [K02914]
- NIES50_09640: ribosomal protein L35 [K02916]
